Thermogenesis
Organism: Danio rerio. WikiPathways WP4321.
This pathway was inferred from Homo sapiens pathway WP4321.gpml (WP4321_r140659) with a 85.0% conversion rate.
Classified as: brown fat cell; electron transport chain pathway; beige adipocyte

Thermogenesis is an essential process of heat production in warm-blooded animals and some plants.

Interactions (the order is not curated; it follows the arrows of the diagram):
1. Low AMP/ATP (bmp8a, Nicotine, 3,3',5'-Triiodothyronine, Estradiol-17beta, gcga) -| Hypothalamic AMPK (prkag2b, prkag3b, prkaa1, prkaa2, prkab1b, CABZ01083448.1, prkag1) (dashed line)
2. Hypothalamic AMPK (prkag2b, prkag3b, prkaa1, prkaa2, prkab1b, CABZ01083448.1, prkag1) -| L-noradrenaline (dashed line)
3. L-noradrenaline binds (adcy1a, adcy2a, adcy3b, adcy5, adcy6a, adcy7, adcy8, adcy9 (adcy9a), ADCY4, ADCY10)
4. (adcy1a, adcy2a, adcy3b, adcy5, adcy6a, adcy7, adcy8, adcy9 (adcy9a), ADCY4, ADCY10) -> cAMP [brown or beige adipocyte]
5. cAMP [brown or beige adipocyte] -> (prkacba, prkg3)
6. (prkacba, prkg3) -> plin1 {P} [brown or beige adipocyte]
7. (prkacba, prkg3) -> lipeb {P} [brown or beige adipocyte]
8. (prkacba, prkg3) -> map3k5 {P} [brown or beige adipocyte]
9. (prkacba, prkg3) -> (creb3l3l, creb1b, CREB3L4, creb3l2, creb3l3b, creb3l1, creb5b)
10. (prkacba, prkg3) -> (kdm3b, KDM3A)
11. plin1 {P} [brown or beige adipocyte] -> lipeb {P} [brown or beige adipocyte] (dashed line)
12. map3k5 {P} [brown or beige adipocyte] -> MAP2K3 {P} [brown or beige adipocyte]
13. MAP2K3 {P} [brown or beige adipocyte] -> (mapk14b {P}, BX324164.5 {P}, mapk13 {P}, mapk12b {P})
14. (mapk14b {P}, BX324164.5 {P}, mapk13 {P}, mapk12b {P}) -> atf2 [nucleus]
15. (mapk14b {P}, BX324164.5 {P}, mapk13 {P}, mapk12b {P}) -> ppargc1a [nucleus]
16. atf2 [nucleus] drives transcription or translation of FGF21 [nucleus]
17. atf2 [nucleus] drives transcription or translation of ppargc1a [nucleus]
18. atf2 [nucleus] drives transcription or translation of ucp1 [nucleus]
19. atf2 [nucleus] drives transcription or translation of PRDM16:ZNF516:kdm1a complex
20. FGF21 [nucleus] -> FGF21 (dashed line)
21. FGF21 binds fgfr1a
22. ucp1 [nucleus] -> ucp1 [mitochondria] (dashed line)
23. ucp1 [mitochondria] -> Heat [mitochondria]
24. PRDM16:ZNF516:kdm1a complex drives transcription or translation of ucp1 [nucleus]
25. (creb3l3l, creb1b, CREB3L4, creb3l2, creb3l3b, creb3l1, creb5b) drives transcription or translation of arid1b:PPARG:actl6b:ACTB:si:dkey-226m8.10 (LOC100001344):smarca4a:smarcb1b:smarcc1a:smarcc2:smarcd1:smarcd2:smarcd3a:smarce1:ACTG1:dpf3:dpf1:arid1ab:actl6a complex
26. (creb3l3l, creb1b, CREB3L4, creb3l2, creb3l3b, creb3l1, creb5b) drives transcription or translation of PRDM16:ZNF516:kdm1a complex
27. arid1b:PPARG:actl6b:ACTB:si:dkey-226m8.10 (LOC100001344):smarca4a:smarcb1b:smarcc1a:smarcc2:smarcd1:smarcd2:smarcd3a:smarce1:ACTG1:dpf3:dpf1:arid1ab:actl6a complex drives transcription or translation of ucp1 [nucleus]
28. (kdm3b, KDM3A) is linked to arid1b:PPARG:actl6b:ACTB:si:dkey-226m8.10 (LOC100001344):smarca4a:smarcb1b:smarcc1a:smarcc2:smarcd1:smarcd2:smarcd3a:smarce1:ACTG1:dpf3:dpf1:arid1ab:actl6a complex
29. Cold overfeeding -> Hypothalamus (dashed line)
30. Hypothalamus -> Sympathetic nervous system (dashed line)
31. Sympathetic nervous system -> L-noradrenaline (dashed line)
32. (2-Arachidonoylglycerol, Arachidonylethanolamide, Endocannabinoids) binds cnr1
33. cnr1 -| (adcy1a, adcy2a, adcy3b, adcy5, adcy6a, adcy7, adcy8, adcy9 (adcy9a), ADCY4, ADCY10)
34. (ANP, BNP) binds npr2
35. npr2 -> cGMP [brown or beige adipocyte]
36. cGMP [brown or beige adipocyte] -> (prkg1a, prkg2)
37. (prkg1a, prkg2) -> plin1 {P} [brown or beige adipocyte]
38. (prkg1a, prkg2) -> lipeb {P} [brown or beige adipocyte]
39. (prkg1a, prkg2) -> (mapk14b {P}, BX324164.5 {P}, mapk13 {P}, mapk12b {P})
40. adrb3b -> gnas [brown or beige adipocyte]
41. gnas [brown or beige adipocyte] -> (adcy1a, adcy2a, adcy3b, adcy5, adcy6a, adcy7, adcy8, adcy9 (adcy9a), ADCY4, ADCY10)
42. (klb, fgfr1a) -> frs2b
43. frs2b -> grb2a [brown or beige adipocyte]
44. grb2a [brown or beige adipocyte] -> (sos1, sos2)
45. (sos1, sos2) -> (hrasb, kras, nras)
46. (hrasb, kras, nras) -> (rps6ka1, rps6kal, rps6ka2, rps6ka3a) (dashed line)
47. (rps6ka1, rps6kal, rps6ka2, rps6ka3a) -| (tsc1a {P}, CABZ01067150.2 {P})
48. (tsc1a {P}, CABZ01067150.2 {P}) -| RHEB [brown or beige adipocyte]
49. RHEB [brown or beige adipocyte] -> mTORC1 (rptor, mtor, mlst8, akt1s1)
50. mTORC1 (rptor, mtor, mlst8, akt1s1) -> (RPS6KB1 {P}, RPS6KB2 {P})
51. (RPS6KB1 {P}, RPS6KB2 {P}) -> rps6 {P} [brown or beige adipocyte]
52. rps6 {P} [brown or beige adipocyte] drives transcription or translation of FGF21 [nucleus]
53. rps6 {P} [brown or beige adipocyte] drives transcription or translation of ucp1 [nucleus]
54. TG [brown or beige adipocyte] -> DG [brown or beige adipocyte] (catalysed by pnpla2 [brown or beige adipocyte]; dashed line)
55. DG [brown or beige adipocyte] -> MG [brown or beige adipocyte] (catalysed by lipeb {P} [brown or beige adipocyte]; dashed line)
56. MG [brown or beige adipocyte] -> Glycerol [brown or beige adipocyte] (catalysed by mgll [brown or beige adipocyte]; dashed line)
57. MG [brown or beige adipocyte] -> Fatty acid [mitochondria] (dashed line)
58. MG [brown or beige adipocyte] -> Fatty acid [brown or beige adipocyte] (dashed line)
59. Fatty acid [mitochondria] -> ucp1 [mitochondria]
60. Fatty acid [brown or beige adipocyte] -> Acyl-CoA [brown or beige adipocyte] (catalysed by (LO018363.1, acsl3b, acsl4b, acsl5, ACSL6); dashed line)
61. Acyl-CoA [brown or beige adipocyte] -> Coenzyme A [brown or beige adipocyte] (catalysed by (cpt1ab, cpt1b, CABZ01055347.1 (LOC100333227)); dashed line)
62. akt1s1 [brown or beige adipocyte] -| rptor [brown or beige adipocyte]
63. sirt6 [nucleus] drives transcription or translation of ppargc1a [nucleus]
64. Coenzyme A [mitochondria] is linked to cpt2 [mitochondria]
65. cpt2 [mitochondria] -> Carnitine [mitochondria] (dashed line)
66. cpt2 [mitochondria] -> Acyl-CoA [mitochondria] (dashed line)
67. Carnitine [mitochondria] -> Carnitine [mitochondria] (catalysed by (slc25a20, slc25a29); dashed line)
68. Carnitine [mitochondria] -> Acylcarnitine [mitochondria] (catalysed by (slc25a20, slc25a29); dashed line)
69. Acylcarnitine [mitochondria] -> Acylcarnitine [mitochondria] (catalysed by (slc25a20, slc25a29); dashed line)
70. Acylcarnitine [mitochondria] is linked to cpt2 [mitochondria]
71. Acyl-CoA [mitochondria] -> Acetyl-CoA [mitochondria] (dashed line)
72. Acetyl-CoA [mitochondria] -> [TCA cycle] [mitochondria] (dashed line)
73. [TCA cycle] [mitochondria] -> (NADH, FADH2) (dashed line)
74. (NADH, FADH2) -> Complexes I II III IV [mitochondria] (dashed line)
75. Complexes I II III IV [mitochondria] -> H⁺ [brown or beige adipocyte] (dashed line)
76. H⁺ [brown or beige adipocyte] -> H⁺ [brown or beige adipocyte] (dashed line)
77. H⁺ [brown or beige adipocyte] -> H⁺ [mitochondria] (catalysed by ucp1 [mitochondria]; dashed line)
78. H⁺ [brown or beige adipocyte] -> H⁺ [mitochondria] (catalysed by ATPase [mitochondria]; dashed line)
79. ADP [mitochondria] -> ATP [mitochondria] (catalysed by ATPase [mitochondria]; dashed line)

Also drawn, without a connecting line: H⁺ [mitochondria]

Genes and proteins (98): bmp8a, prdm16, plin1, slc25a20, rheb, rptor, znf516, fgf21, kdm3b, grb2a, ppargc1a, prkag2b, prkg1a, rps6ka1, cpt1ab, frs2b, arid1b, tsc1a, pnpla2, creb3l3l, ucp1, rps6kal, mgll, adrb3b, prkag3b, kdm1a, map3k5, slc25a29, atf2, pparg, LO018363.1, sirt6, gnas, hrasb, cpt2, prkacba, rps6ka2, actl6b, rps6, rps6ka3a, gcga, adcy1a, adcy2a, adcy3b, adcy5, adcy6a, adcy7, adcy8, adcy9a, cnr1, npr2, klb, fgfr1a, sos1, sos2, kras, nras, CABZ01067150.2, mtor, mlst8, akt1s1, prkg2, lipeb, prkg3, mapk14b, BX324164.5, mapk13, mapk12b, creb1b, creb3l4, creb3l2, creb3l3b, creb3l1, creb5b, LOC100001344, smarca4a, smarcb1b, smarcc1a, smarcc2, smarcd1, smarcd2, smarcd3a, smarce1, dpf3, dpf1, arid1ab, actl6a, acsl3b, acsl4b, acsl5, acsl6, cpt1b, LOC100333227, prkaa1, prkaa2, prkab1b, CABZ01083448.1, prkag1

Metabolites: ADP, 2-Arachidonoylglycerol, Glycerol, cAMP, Coenzyme A, NADH, Carnitine, Nicotine, Acyl-CoA, MG, Arachidonylethanolamide, Acylcarnitine, H⁺, Acetyl-CoA, 3,3',5'-Triiodothyronine, TG, cGMP, Estradiol-17beta, FADH2, ANP, DG, L-noradrenaline, Fatty acid, BNP, ATP, Endocannabinoids

Linked pathways: Regulation of lipolysis in adipocyte; TCA cycle; Electron transport chain; mTOR signaling pathway; cAMP signaling pathway; MAPK signaling pathway; Oxidative phosphorylation
Diagram labels: Lipid droplet; Secreted; Nucleus; Brown or beige adipocyte